A KEGG organism pathway
Organism: Blattabacterium sp. BPLAN (Periplaneta americana) (Prokaryotes > Bacteria > Bacteroidota > Blattabacterium)
Projected from a reference pathway through KEGG orthologs, so not all of it need apply to this organism.

[Genes]
cysE (BPLAN_362): putative serine O-acetyltransferase [K00640; EC 2.3.1.30]

Name of this pathway: Exopolysaccharide biosynthesis - Blattabacterium sp. BPLAN (Periplaneta americana)
KEGG pathway bpi00543
Class: Metabolism > Glycan biosynthesis and metabolism
